Pathway: Furfural degradation - Paraburkholderia atlantica CCGE1002
KEGG pathway bge00365
Organism: Paraburkholderia atlantica CCGE1002 (Prokaryotes > Bacteria > Betaproteobacteria > Paraburkholderia)
Derived from the reference map by orthology, which does not show that the pathway is active here.
Class: Metabolism > Xenobiotics biodegradation and metabolism

[Reactions]
- Furfural => 2-Furoate. Furfural + H2O + Oxygen <=> 2-Furoate + Hydrogen peroxide (R10212). Catalysed by 5-(hydroxymethyl)furfural/furfural oxidase: BC1002_5742.
- 2-Furoate => 2-Furoyl-CoA. ATP + 2-Furoate + CoA <=> AMP + Diphosphate + 2-Furoyl-CoA (R02986, EC 6.2.1.31). Catalysed by 2-furoate---CoA ligase: BC1002_5744.
- 2-Furoyl-CoA => S-(5-Hydroxy-2-furoyl)-CoA. 2-Furoyl-CoA + Acceptor + H2O <=> S-(5-Hydroxy-2-furoyl)-CoA + Reduced acceptor (R02987, EC 1.3.99.8). Catalysed by 2-furoyl-CoA dehydrogenase large subunit: BC1002_5747; 2-furoyl-CoA dehydrogenase FAD binding subunit: BC1002_5746; 2-furoyl-CoA dehydrogenase 2Fe-2S iron sulfur subunit: BC1002_5745.
- 2-Oxoglutaryl-CoA => 2-Oxoglutarate. 2-Oxoglutaryl-CoA + H2O <=> 2-Oxoglutarate + CoA (R10210). Catalysed by 2-oxoglutaroyl-CoA hydrolase: BC1002_5743.
- 5-Hydroxymethyl-2-furaldehyde => 2,5-Furandicarboxylate. 5-Hydroxymethyl-2-furaldehyde + 3 Oxygen + 2 H2O <=> 2,5-Furandicarboxylate + 3 Hydrogen peroxide (R10858, EC 1.1.3.47). Catalysed by 5-(hydroxymethyl)furfural/furfural oxidase: BC1002_5742.
- 2,5-Furandicarboxylate => 2-Furoate. 2,5-Furandicarboxylate <=> 2-Furoate + CO2 (R10213). Catalysed by 2,5-furandicarboxylate decarboxylase 1: BC1002_5749; 2,5-furandicarboxylate decarboxylase 2: BC1002_5748.
